UDP-alpha-D-glucuronate biosynthesis in Lacibacter cauensis

Class: Nucleotide-sugar biosynthesis. Proteins placed by automatic annotation (unreviewed entries).

Sub-pathway: UDP-alpha-D-glucuronate from UDP-alpha-D-glucose
Step 1 of 1: UDP-glucose 6-dehydrogenase (EC 1.1.1.22). Genes: IQ13_3500 (A0A562SCN0)
  UDP-alpha-D-glucose + 2 NAD(+) + H2O = UDP-alpha-D-glucuronate + 2 NADH + 3 H(+) [RHEA:23596]
